Metabolic network maranas_iVS941_09292015 of Methanosarcina acetivorans (strain ATCC 35395 / DSM 2834 / JCM 12185 / C2A): one group of reactions.

- Glutathione oxidoreductase (GTHOr): NADP(+) + 2 glutathione <=> NADPH + H(+) + glutathione disulfide [cytoplasm]. Genes: MA1019 or MA1652 or MA4013
- Phosphoadenylyl-sulfate reductase (thioredoxin) (PAPSR): 3'-phosphoadenylyl sulfate + Thioredoxin => [thioredoxin]-disulfide + adenosine 3',5'-bisphosphate + sulfite [cytoplasm]. Genes: MA2894
- Thioredoxin reductase (NADPH) (TRDR): [thioredoxin]-disulfide + NADPH => NADP(+) + Thioredoxin [cytoplasm]. Genes: MA1368 or MA3212

Group: Oxidoreductases: acting on a sulfur group of donors (EC 1.8)
